Pentose phosphate pathway in Saccharolobus solfataricus P2

Genome GCF_000007005.1 (Crenarchaeota); 1 of 8 orthologous groups present.

- RpiA, Ribose 5-phosphate isomerase A (COG0120; EC 5.3.1.6): SSO_RS16075 (WP_009992432.1, 227 aa)
  aldehydo-D-ribose 5-phosphate = D-ribulose 5-phosphate
Not found in this genome: Zwf (COG0364), Pgl (COG0363), Gnd (COG0362), Rpe (COG0036), RpiB (COG0698), TktA (COG0021), TalB (COG0176)
